Osmoregulated periplasmic glucan (OPG) biosynthesis in Litoreibacter ponti

Class: Glycan metabolism. Proteins placed by automatic annotation (unreviewed entries).

Other members. Genes: C8N43_0231 (A0A2T6BHR3)
